# Apoptosis - fly - Xenopus laevis (African clawed frog)
KEGG pathway xla04214
Organism: Xenopus laevis (African clawed frog) (Eukaryotes > Animals > Amphibians > Anura)
Projected from a reference pathway through KEGG orthologs, so not all of it need apply to this organism.
Class: Cellular Processes > Cell growth and death

Apoptosis, or programmed cell death, is a critical factor in homeostasis in all multicellular organisms, playing a crucial role in removing excess unwanted cells without stimulation of an immune response. Caspases are the central components of the apoptotic response. In Drosophila, Dark promotes activation of the initiator caspase Dronc. Drosophila inhibitor of apoptosis protein 1 (DIAP1) inhibits Dronc and the effector caspases Drice and Dcp-1. RHG family proteins such as Rpr, Hid, Grim, Sickle, and Jafrac-2 promote cell death, in part by disrupting DIAP1's ability to inhibit caspase activity. Proapoptotic proteins such as caspases and RHG proteins are regulated through multiple pathways. The Drosophila steroid hormone ecdysone mediates cell death by controling the up-regulation of a number of proapoptotic genes. Cytotoxic stress such as DNA damage can activate P53, which in turn induces the expression of RHG genes. Eiger can initiate cell death through an IAP-sensitive cell death pathway via JNK signaling. Hid, a member of the RHG family, is negatively regulated by the epidermal growth factor (EGF) receptor-dependent survival signaling and positively regulated by the tumor suppressors Hippo, Salvador, and Warts.

Interactions and regulation (reference wiring, genes placed by orthology):
* Key: -> activation, -| inhibition, => induced expression, =| repressed expression, --- binding, -+- dissociation, ..> indirect effect, -/- lost interaction, ... state change.
* elf2.S group (elf2.S, elf1.S, elf2.L, elf1.L) => casp7.S group (casp7.S, XB5812047.L, casp7.L, 108712725 [CASP7])
* prdx2.L/prdx4.L/prdx4.S -| xiap.L
* xiap.L -| casp7.S group; traf4.S/traf4.L
* casp7.S group -| btf3l4.S group (btf3l4.S, btf3.L, btf3.S, btf3l4.L); lmnb1.L group (lmnb1.L, lmnb2.S, lmnb3.L, lmnb1.S, lmnb2.L, lmnb3.S); eif5.L/eif5.S; parp1.L
* traf4.S/traf4.L -> 108717885 [MAP3K5]
* 108717885 [MAP3K5] -> mapk10.S group (mapk10.S, mapk10.L, mapk8.L, mapk8.S) (indirect effect)
* mapk10.S group -> jun.S/jun.L/108700666 [JUN] (phosphorylation)
* jun.S/jun.L/108700666 [JUN] => dusp10.2.L group (dusp10.2.L, dusp10.2.S, dusp10.L, dusp10.S)
* dusp10.2.L group -| mapk10.S group
* eif2ak3.L/eif2ak3.S -> atf4.L/atf4.S
* atf4.L/atf4.S -| xiap.L (repression)
* htra2.S -| xiap.L
* casp8.L -> casp7.S group
* egfr.S/egfr.L -> kras.L group (kras.L, krasl.S, kras.S, krasl.L)
* kras.L group -> braf.S/braf.L
* braf.S/braf.L -> mapk1.L/mapk1.S
* the complex of stk3.L/stk3.S + sav1.S/sav1.L + lats2.L/lats2.S/lats1.S -| xiap.L (repression)
* atm.L -> tp63.L/tp63.S
* atr.L -> tp63.L/tp63.S
* traf6.L/traf6.S -> the complex of tab2.L/tab2.S + map3k7.S/map3k7.L
* map3k7.S/map3k7.L -> map2k7.S/map2k7.L (phosphorylation)
* map2k7.S/map2k7.L -> mapk10.S group (phosphorylation)

Genes:
* btf3l4.S (108715599): nascent polypeptide-associated complex subunit beta [K01527]
* btf3.L (108717780): nascent polypeptide-associated complex subunit beta [K01527]
* btf3.S (495200): nascent polypeptide-associated complex subunit beta [K01527]
* btf3l4.L (734665): nascent polypeptide-associated complex subunit beta [K01527]
* apaf1.L (444261): apoptotic peptidase activating factor 1 L homeolog [K02084]
* bok.S (100271896): Bcl-2-related ovarian killer protein [K02561]
* bok.L (108717091): Bcl-2-related ovarian killer protein [K02561]
* traf6.L (444777): TNF receptor-associated factor 6-B [K03175; EC 2.3.2.27]
* traf6.S (734929): TNF receptor-associated factor 6-A [K03175; EC 2.3.2.27]
* eif5.L (108698792): eukaryotic translation initiation factor 5 [K03262]
* eif5.S (380003): eukaryotic translation initiation factor 5 S homeolog [K03262]
* prdx2.L (443840): peroxiredoxin 2 L homeolog [K03386; EC 1.11.1.24]
* prdx4.L (444345): peroxiredoxin 4 L homeolog precursor [K03386; EC 1.11.1.24]
* prdx4.S (496089): uncharacterized protein LOC496089 precursor [K03386; EC 1.11.1.24]
* egfr.S (108719997): epidermal growth factor receptor isoform X1 [K04361; EC 2.7.10.1]
* egfr.L (724072): epidermal growth factor receptor isoform X1 [K04361; EC 2.7.10.1]
* braf.S (398973): B-Raf [K04365; EC 2.7.11.1]
* braf.L (447268): B-Raf proto-oncogene, serine/threonine kinase L homeolog [K04365; EC 2.7.11.1]
* mapk1.L (397785): mitogen-activated protein kinase 1 [K04371; EC 2.7.11.24]
* mapk1.S (398985): mitogen-activated protein kinase 1 [K04371; EC 2.7.11.24]
* atf4.L (398804): activating transcription factor 4 L homeolog [K04374]
* atf4.S (734165): activating transcription factor 4 S homeolog [K04374]
* casp7.S (100037079): caspase 7 S homeolog [K04397; EC 3.4.22.60]
* XB5812047.L (108711587): caspase-7 [K04397; EC 3.4.22.60]
* 108712725: caspase-7-like [K04397; EC 3.4.22.60]
* casp7.L (397819): caspase 7 L homeolog [K04397; EC 3.4.22.60]
* casp8.L (373559): caspase 8 L homeolog [K04398; EC 3.4.22.61]
* tab2.L (108716751): TGF-beta-activated kinase 1 and MAP3K7-binding protein 2 [K04404]
* tab2.S (108717890): TGF-beta-activated kinase 1 and MAP3K7-binding protein 2 isoform X1 [K04404]
* stk3.L (108719348): serine/threonine-protein kinase 3-like isoform X1 [K04412]
* stk3.S (432210): serine/threonine-protein kinase 3 [K04412]
* 108717885: mitogen-activated protein kinase kinase kinase 5 isoform X1 [K04426; EC 2.7.11.25]
* map3k7.S (379399): mitogen-activated protein kinase kinase kinase 7 S homeolog [K04427; EC 2.7.11.25]
* map3k7.L (399459): mitogen-activated protein kinase kinase kinase 7 L homeolog [K04427; EC 2.7.11.25]
* map2k7.S (108712658): dual specificity mitogen-activated protein kinase kinase 7 isoform X1 [K04431; EC 2.7.12.2]
* map2k7.L (394391): dual specificity mitogen-activated protein kinase kinase 7 [K04431; EC 2.7.12.2]
* mapk10.S (108704101): mitogen-activated protein kinase 10 isoform X1 [K04440; EC 2.7.11.24]
* mapk10.L (108711504): mitogen-activated protein kinase 10 L homeolog isoform 1 [K04440; EC 2.7.11.24]
* mapk8.L (379876): mitogen-activated protein kinase 8 [K04440; EC 2.7.11.24]
* mapk8.S (398499): mitogen-activated protein kinase 8-like isoform X1 [K04440; EC 2.7.11.24]
* 108700666: transcription factor AP-1-like [K04448]
* jun.S (379050): jun proto-oncogene S homeolog [K04448]
* jun.L (399400): jun proto-oncogene L homeolog [K04448]
* xiap.L (733235): E3 ubiquitin-protein ligase XIAP [K04725; EC 2.3.2.27]
* aifm1.L (108698277): apoptosis-inducing factor 1, mitochondrial isoform X1 [K04727; EC 1.-.-.-]
* atm.L (398148): ATM serine/threonine kinase L homeolog [K04728; EC 2.7.11.1]
* tspo.L (379917): translocator protein L homeolog [K05770]
* mfn2.S (108697551): mitofusin-2 isoform X1 [K06030; EC 3.6.5.-]
* mfn2.L (431918): mitofusin 2 L homeolog [K06030; EC 3.6.5.-]
* atr.L (398197): serine/threonine-protein kinase atr [K06640; EC 2.7.11.1]
* lmnb1.L (379745): lamin B1 L homeolog [K07611]
* lmnb2.S (394291): lamin B2 S homeolog [K07611]
* lmnb3.L (397910): lamin-L(III) [K07611]
* lmnb1.S (397911): lamin-L(I) [K07611]
* lmnb2.L (397912): lamin-L(II) [K07611]
* lmnb3.S (734958): lamin-L(III) [K07611]
* kras.L (100505423): uncharacterized protein LOC100505423 [K07827]
* krasl.S (108697792): GTPase HRas [K07827]
* kras.S (108712520): GTPase KRas isoform X1 [K07827]
* krasl.L (397771): kirsten rat sarcoma viral oncogene homolog L homeolog [K07827]
* rhot1.L (100158403): ras homolog family member T1 L homeolog [K07870; EC 3.6.5.-]
* rhot1.S (108702234): mitochondrial Rho GTPase 1 isoform X1 [K07870; EC 3.6.5.-]
* htra2.S (108706463): serine protease HTRA2, mitochondrial [K08669; EC 3.4.21.108]
* cycs.L (108718882): cytochrome c, testis-specific [K08738]
* cyct.L (414705): cytochrome c, somatic B [K08738]
* cyct.S (443888): cytochrome c, somatic A [K08738]
* cycs.S (444530): cytochrome c, testis-specific [K08738]
* lats2.L (108708723): serine/threonine-protein kinase LATS2 [K08791; EC 2.7.11.1]
* lats2.S (108709970): serine/threonine-protein kinase LATS2 [K08791; EC 2.7.11.1]
* lats1.S (447699): large tumor suppressor kinase 1 S homeolog [K08791; EC 2.7.11.1]
* eif2ak3.L (108697591): eukaryotic translation initiation factor 2-alpha kinase 3 isoform X1 [K08860; EC 2.7.11.1]
* eif2ak3.S (403386): eukaryotic translation initiation factor 2-alpha kinase 3 isoform X1 [K08860; EC 2.7.11.1]
* elf2.S (108706681): ETS-related transcription factor Elf-2 isoform X1 [K09428]
* elf1.S (380374): E74 like ETS transcription factor 1 S homeolog [K09428]
* elf2.L (432092): E74 like ETS transcription factor 2 L homeolog [K09428]
* elf1.L (495059): E74 like ETS transcription factor 1 L homeolog [K09428]
* traf4.S (446373): TNF receptor-associated factor 4 [K09848]
* traf4.L (447325): TNF receptor-associated factor 4 [K09848]
* tp63.L (373640): tumor protein p63 L homeolog [K10149]
* tp63.S (399036): tumor protein 63 isoform X1 [K10149]
* birc6.L (108716679): baculoviral IAP repeat-containing protein 6 isoform X1 [K10586; EC 2.3.2.23]
* birc6.S (108717825): baculoviral IAP repeat-containing protein 6 isoform X1 [K10586; EC 2.3.2.23]
* sav1.S (108699791): scaffold protein salvador [K16686]
* sav1.L (447543): scaffold protein salvador [K16686]
* dnm1l.S (379244): Dynamin-1-like protein-like [K17065; EC 3.6.5.5]
* dnm1l.L (379875): dynamin 1-like L homeolog [K17065; EC 3.6.5.5]
* dusp10.2.L (108713914): uncharacterized protein dusp10.2.L isoform X2 [K20216; EC 3.1.3.16, 3.1.3.48]
* dusp10.2.S (108715146): dual specificity protein phosphatase 2 [K20216; EC 3.1.3.16, 3.1.3.48]
* dusp10.L (108716469): dual specificity protein phosphatase 10 [K20216; EC 3.1.3.16, 3.1.3.48]
* dusp10.S (108717702): dual specificity protein phosphatase 10 [K20216; EC 3.1.3.16, 3.1.3.48]
* parp1.L (397928): poly [ADP-ribose] polymerase 1 [K24070; EC 2.4.2.30]
